Protein modification > phosphorylation > CMGC protein kinase superfamily > protein kinase (RCK)
Chlamydomonas reinhardtii, MapMan bin assignment (PLAZA 5.0)

Identifier: 18.4.3.7
Parent bin: Protein modification > phosphorylation > CMGC protein kinase superfamily

Genes assigned to this bin (1):
- CHLRE_16g661100v5 (uncharacterized protein)
